Pathway: Thiamine metabolism - Pirellulimonas nuda
KEGG pathway pnd00730
Organism: Pirellulimonas nuda (Prokaryotes > Bacteria > Planctomycetota > Pirellulimonas)
Projected from a reference pathway through KEGG orthologs, so not all of it need apply to this organism.
Class: Metabolism > Metabolism of cofactors and vitamins

[Reactions]
* 1-Deoxy-D-xylulose 5-phosphate + Iminoglycine + Thiocarboxy-[sulfur-carrier protein] => 2-[(2R,5Z)-2-Carboxy-4-methylthiazol-5(2H)-ylidene]ethyl phosphate. 1-Deoxy-D-xylulose 5-phosphate + Iminoglycine + Thiocarboxy-[sulfur-carrier protein] <=> 2-[(2R,5Z)-2-Carboxy-4-methylthiazol-5(2H)-ylidene]ethyl phosphate + Sulfur-carrier protein + 2 H2O (R10247, EC 2.8.1.10). Catalysed by thiazole synthase: thiG (Pla175_02050).
* Aminoimidazole ribotide => 4-Amino-2-methyl-5-(phosphooxymethyl)pyrimidine. Aminoimidazole ribotide + S-Adenosyl-L-methionine <=> 4-Amino-2-methyl-5-(phosphooxymethyl)pyrimidine + 5'-Deoxyadenosine + L-Methionine + Formate + CO (R03472, EC 4.1.99.17). Catalysed by phosphomethylpyrimidine synthase: thiC (Pla175_11170).
* 4-Amino-5-hydroxymethyl-2-methylpyrimidine diphosphate + 2-(2-Carboxy-4-methylthiazol-5-yl)ethyl phosphate => Thiamin monophosphate. 4-Amino-5-hydroxymethyl-2-methylpyrimidine diphosphate + 2-(2-Carboxy-4-methylthiazol-5-yl)ethyl phosphate <=> Thiamin monophosphate + Diphosphate + CO2 (R10712, EC 2.5.1.3). Catalysed by thiamine-phosphate pyrophosphorylase: thiE (Pla175_12420).
* Glycine => Iminoglycine. Glycine + Oxygen <=> Iminoglycine + Hydrogen peroxide (R07463, EC 1.4.3.19). Catalysed by glycine oxidase: hcnC (Pla175_19720).
* Thiamin monophosphate => Thiamine. Thiamin monophosphate + H2O <=> Thiamine + Orthophosphate (R02135, EC 3.1.3.100). Catalysed by ribosome biogenesis GTPase / thiamine phosphate phosphatase: rsgA (Pla175_39520).
* 4-Amino-5-hydroxymethyl-2-methylpyrimidine diphosphate + 4-Methyl-5-(2-phosphooxyethyl)thiazole => Thiamin monophosphate. 4-Amino-5-hydroxymethyl-2-methylpyrimidine diphosphate + 4-Methyl-5-(2-phosphooxyethyl)thiazole <=> Diphosphate + Thiamin monophosphate (R03223, EC 2.5.1.3). Catalysed by thiamine-phosphate pyrophosphorylase: thiE.
* Thiamin diphosphate => Thiamin monophosphate. Thiamin diphosphate + H2O <=> Thiamin monophosphate + Orthophosphate (R00615, EC 3.6.1.-). Catalysed by ribosome biogenesis GTPase / thiamine phosphate phosphatase: rsgA.
* Thiamin diphosphate => Thiamin triphosphate. Thiamin diphosphate + ADP <=> Thiamin triphosphate + AMP (R11319, EC 2.7.4.3). Catalysed by adenylate kinase: adk_1 (Pla175_02550), adk_2 (Pla175_47100).
* D-Glyceraldehyde 3-phosphate + Pyruvate => 1-Deoxy-D-xylulose 5-phosphate. Pyruvate + D-Glyceraldehyde 3-phosphate <=> 1-Deoxy-D-xylulose 5-phosphate + CO2 (R05636, EC 2.2.1.7). Catalysed by 1-deoxy-D-xylulose-5-phosphate synthase: dxs_1 (Pla175_07050).
* [Enzyme]-cysteine + L-Cysteine => [Enzyme]-S-sulfanylcysteine. [Enzyme]-cysteine + L-Cysteine <=> [Enzyme]-S-sulfanylcysteine + L-Alanine (R07460, EC 2.8.1.7). Catalysed by cysteine desulfurase: iscS (Pla175_34950), nifS (Pla175_52180).
